# RNA biosynthesis > transcriptional regulation > transcription factor (GeBP)

Organism: Allium sativum
Source: MapMan bin assignment (PLAZA 5.0)

Genes assigned to this bin (6):
Asa3G01886, Asa8G03351, Asa2G06979, Asa1G00229, Asa8G00801, Asa2G04158

Identifier: 15.5.28
Parent bin: RNA biosynthesis > transcriptional regulation
